EMBL GEMs Sinorhizobium fredii NGR234: Threonine and Lysine Metabolism
Organism: Sinorhizobium fredii NGR234
13 reactions and 19 genes.
The model file names no subsystems; reactions are grouped by the subsystem or pathway that their identifiers have in BiGG, VMH, KEGG or MetaCyc, so a group may be only a fragment of its pathway.

reaction | equation | compartment | EC | gene rule | PMID
ASPK: Aspartate kinase | L-Aspartate + ATP ⇌ 4-Phospho-L-aspartate + ADP | cytosol | 2.7.2.4 | YP_002827162.1 | -
ASAD: Aspartate-semialdehyde dehydrogenase | L-Aspartate 4-semialdehyde + NADP+ + Phosphate ⇌ 4-Phospho-L-aspartate + H+ + NADPH | cytosol | 1.2.1.11 | YP_002827805.1 | -
ATHRDHr: L-allo-threonine dehydrogenase | L-Allo-threonine + NADP+ ⇌ L-2-Amino-3-oxobutanoate + H+ + NADPH | cytosol | 1.1.1.381 | NP_443842.1 or YP_002822517.1 or YP_002827532.1 | -
HSDy: Homoserine dehydrogenase (NADPH) | L-Homoserine + NADP+ ⇌ L-Aspartate 4-semialdehyde + H+ + NADPH | cytosol | 1.1.1.3 | YP_002822914.1 or YP_002825934.1 | -
DHDPS: Dihydrodipicolinate synthase | L-Aspartate 4-semialdehyde + Pyruvate → 2,3-Dihydrodipicolinate + H+ + 2 H2O | cytosol | - | YP_002822243.1 or YP_002823923.1 or YP_002825364.1 or YP_002827515.1 | -
DHDPRy: Dihydrodipicolinate reductase (NADPH) | 2,3-Dihydrodipicolinate + H+ + NADPH → NADP+ + 2,3,4,5-Tetrahydrodipicolinate | cytosol | 1.3.1.26 | YP_002827965.1 | -
THDPS: Tetrahydrodipicolinate succinylase | H2O + Succinyl-CoA + 2,3,4,5-Tetrahydrodipicolinate → CoA + N-Succinyl-2-L-amino-6-oxoheptanedioate | cytosol | 2.3.1.117 | YP_002824625.1 | -
SDPTA: Succinyldiaminopimelate transaminase | 2-Oxoglutarate + N-Succinyl-LL-2,6-diaminoheptanedioate ⇌ L-Glutamate + N-Succinyl-2-L-amino-6-oxoheptanedioate | cytosol | 2.6.1.17 | YP_002824706.1 | -
HSK: Homoserine kinase | ATP + L-Homoserine → ADP + H+ + O-Phospho-L-homoserine | cytosol | 2.7.1.39 | YP_002825083.1 | -
THRS: Threonine synthase | H2O + O-Phospho-L-homoserine → Phosphate + L-Threonine | cytosol | 4.2.3.1 | YP_002825092.1 | -
SDPDS: Succinyl-diaminopimelate desuccinylase | H2O + N-Succinyl-LL-2,6-diaminoheptanedioate → LL-2,6-Diaminoheptanedioate + Succinate | cytosol | 3.5.1.18 | YP_002824618.1 | -
DAPE: Diaminopimelate epimerase | LL-2,6-Diaminoheptanedioate ⇌ Meso-2,6-Diaminoheptanedioate | cytosol | 5.1.1.7 | YP_002827714.1 | -
DAPDC: Diaminopimelate decarboxylase | Meso-2,6-Diaminoheptanedioate + H+ → CO2 + L-Lysine | cytosol | 4.1.1.20 | YP_002827198.1 | -

Genes: YP_002827805.1, YP_002827162.1, NP_443842.1, YP_002822517.1, YP_002827532.1, YP_002827198.1, YP_002827714.1, YP_002827965.1, YP_002822243.1, YP_002823923.1, YP_002825364.1, YP_002827515.1, YP_002822914.1, YP_002825934.1, YP_002825083.1, YP_002824618.1, YP_002824706.1, YP_002824625.1, YP_002825092.1